One subsystem of AGORA2 Escherichia sp 3 2 53FAA, a genome-scale metabolic model of Escherichia sp 3 2 53FAA, version 2.01: 11 reactions and 12 genes.

1. acetyl-CoA C-acyltransferase (butanoyl-CoA) (r), EC 2.3.1.16
   Acetyl-CoA + Butanoyl-CoA <-> 3-Oxohexanoyl-CoA + CoA  (cytosol)
   Genes: 469598.5.peg.1653 or 469598.5.peg.1653 or 469598.5.peg.2815 or 469598.5.peg.2937 or 469598.5.peg.2937 or 469598.5.peg.4823 or 469598.5.peg.4823

2. acetyl-CoA C-acyltransferase (hexanoyl-CoA) (r), EC 2.3.1.16
   Acetyl-CoA + Hexanoyl-CoA (n-C6:0CoA) <-> 3-Oxooctanoyl-CoA + CoA  (cytosol)
   Genes: 469598.5.peg.1653 or 469598.5.peg.2937 or 469598.5.peg.4823

3. acetyl-CoA C-acyltransferase (octanoyl-CoA) (r), EC 2.3.1.16
   Acetyl-CoA + Octanoyl-CoA (n-C8:0CoA) <-> 3-Oxodecanoyl-CoA + CoA  (cytosol)
   Genes: 469598.5.peg.1653 or 469598.5.peg.2937 or 469598.5.peg.4823

4. acetyl-CoA C-acyltransferase (decanoyl-CoA) (r), EC 2.3.1.16
   Acetyl-CoA + Decanoyl-CoA (n-C10:0CoA) <-> 3-Oxododecanoyl-CoA + CoA  (cytosol)
   Genes: 469598.5.peg.1653 or 469598.5.peg.2937 or 469598.5.peg.4823

5. acetyl-CoA C-acyltransferase (dodecanoyl-CoA) (r), EC 2.3.1.16
   Acetyl-CoA + Dodecanoyl-CoA (n-C12:0CoA) <-> 3-Oxotetradecanoyl-CoA + CoA  (cytosol)
   Genes: 469598.5.peg.1653 or 469598.5.peg.2937 or 469598.5.peg.4823

6. acetyl-CoA C-acyltransferase (tetradecanoyl-CoA) (r), EC 2.3.1.16
   Acetyl-CoA + Tetradecanoyl-CoA (n-C14:0CoA) <-> 3-oxopalmitoyl-CoA(4-) + CoA  (cytosol)
   Genes: 469598.5.peg.1653 or 469598.5.peg.2937 or 469598.5.peg.4823

7. Acetyl Coenzyme A Carboxylase, EC 6.4.1.2
   Acetyl-CoA + ATP + Bicarbonate -> ADP + H+ + Malonyl-CoA + phosphate  (cytosol)
   Genes: 469598.5.peg.244

8. Malonyl Coenzyme A-Acp Transacylase, EC 2.3.1.85
   acyl carrier protein + Malonyl-CoA <-> CoA + Malonyl-[acyl-carrier protein]  (cytosol)
   Genes: 469598.5.peg.3234 or (469598.5.peg.3236 and 469598.5.peg.3240) or 469598.5.peg.847

9. Acetyl Coenzyme A Acp Transacylase, EC 2.3.1.38
   acyl carrier protein + Acetyl-CoA <-> Acetyl-ACP + CoA  (cytosol)
   Genes: 469598.5.peg.844 and 469598.5.peg.848

10. Butyrobetainyl-CoA conversion to crotonobetainyl-CoA
   gamma-butyrobetainyl-CoA + NAD+ <-> crotonobetainyl-CoA + H+ + NADH  (cytosol)

11. crotonobetainyl-CoA: carnitine CoA transferase, EC 2.8.3.21
   L-Carnitine + crotonobetainyl-CoA <-> L-Carnitinyl-CoA + crotonobetaine  (cytosol)
   Genes: 469598.5.peg.3819

Genes: 469598.5.peg.1653, 469598.5.peg.2815, 469598.5.peg.2937, 469598.5.peg.4823, 469598.5.peg.244, 469598.5.peg.844, 469598.5.peg.848, 469598.5.peg.3819, 469598.5.peg.3234, 469598.5.peg.3236, 469598.5.peg.3240, 469598.5.peg.847

Subsystem: Fatty acid oxidation